# Vesicle trafficking > anterograde trafficking > vacuolar protein sorting > lytic vacuole sorting receptor (VSR)

Organism: Spirodela polyrhiza
Source: MapMan bin assignment (MapMan store resource 545)

Genes assigned to this bin (4):
spipo3g0104800, spipo29g0013400, spipo6g0058500, spipo5g0043700

Identifier: 22.1.4.1
Parent bin: Vesicle trafficking > anterograde trafficking > vacuolar protein sorting
